Ribosome 50S subunit in Ignavibacterium album JCM 16511

Genome GCF_000258405.1 (Other_Bacteria); 33 of 33 orthologous groups present.

- RplA, Ribosomal protein L1 (COG0081): IALB_RS04505 (WP_014559769.1, 230 aa)
- RplB, Ribosomal protein L2 (COG0090): IALB_RS04570 (WP_014559782.1, 274 aa)
- RplC, Ribosomal protein L3 (COG0087): IALB_RS04555 (WP_014559779.1, 207 aa)
- RplD, Ribosomal protein L4 (COG0088): IALB_RS04560 (WP_014559780.1, 215 aa)
- RplE, Ribosomal protein L5 (COG0094): IALB_RS04615 (WP_041294337.1, 186 aa)
- RplF, Ribosomal protein L6P/L9E (COG0097): IALB_RS04630 (WP_014559794.1, 179 aa)
- RplI, Ribosomal protein L9 (COG0359): IALB_RS02925 (WP_014559466.1, 147 aa)
- RplJ, Ribosomal protein L10 (COG0244): IALB_RS04510 (WP_014559770.1, 172 aa)
- RplK, Ribosomal protein L11 (COG0080): IALB_RS04500 (WP_014559768.1, 141 aa)
- RplL, Ribosomal protein L7/L12 (COG0222): IALB_RS04515 (WP_014559771.1, 126 aa)
- RplM, Ribosomal protein L13 (COG0102): IALB_RS03430 (WP_041294308.1, 143 aa)
- RplN, Ribosomal protein L14 (COG0093): IALB_RS04605 (WP_014559789.1, 122 aa)
- RplO, Ribosomal protein L15 (COG0200): IALB_RS04655 (WP_014559798.1, 152 aa)
- RplP, Ribosomal protein L16/L10AE (COG0197): IALB_RS04590 (WP_014559786.1, 138 aa)
- RplQ, Ribosomal protein L17 (COG0203): IALB_RS04695 (WP_014559807.1, 159 aa)
- RplR, Ribosomal protein L18 (COG0256): IALB_RS04635 (WP_014559795.1, 121 aa)
- RplS, Ribosomal protein L19 (COG0335): IALB_RS03875 (WP_014559647.1, 114 aa)
- RplT, Ribosomal protein L20 (COG0292): IALB_RS07115 (WP_014560301.1, 115 aa)
- RplU, Ribosomal protein L21 (COG0261): IALB_RS10590 (WP_014560983.1, 102 aa)
- RplV, Ribosomal protein L22 (COG0091): IALB_RS04580 (WP_014559784.1, 114 aa)
- RplW, Ribosomal protein L23 (COG0089): IALB_RS04565 (WP_014559781.1, 97 aa)
- RplX, Ribosomal protein L24 (COG0198): IALB_RS04610 (WP_014559790.1, 107 aa)
- RplY, Ribosomal protein L25 (general stress protein Ctc) (COG1825): IALB_RS02895 (WP_014559460.1, 213 aa)
- RpmA, Ribosomal protein L27 (COG0211): IALB_RS10585 (WP_014560982.1, 85 aa)
- RpmB, Ribosomal protein L28 (COG0227): IALB_RS02945 (WP_014559469.1, 79 aa)
- RpmC, Ribosomal protein L29 (COG0255): IALB_RS04595 (WP_014559787.1, 78 aa)
- RpmD, Ribosomal protein L30/L7E (COG1841): IALB_RS04650 (WP_014559797.1, 61 aa)
- RpmE, Ribosomal protein L31 (COG0254): IALB_RS01850 (WP_014559248.1, 82 aa)
- RpmF, Ribosomal protein L32 (COG0333): IALB_RS16845 (WP_014560849.1, 59 aa)
- RpmG, Ribosomal protein L33 (COG0267): IALB_RS04480 (WP_014559765.1, 54 aa)
- RpmH, Ribosomal protein L34 (COG0230): IALB_RS15835 (WP_014562043.1, 48 aa)
- RpmI, Ribosomal protein L35 (COG0291): IALB_RS07110 (WP_014560300.1, 63 aa)
- RpmJ, Ribosomal protein L36 (COG0257): IALB_RS16765 (WP_014559802.1, 37 aa)
